Organism: Oryza sativa ssp. indica
Source: MapMan bin assignment (PLAZA 5.0)

Genes assigned to this bin (1):
- OsR498G0307301400.01

MapMan bin: Protein translocation > mitochondrion > inner mitochondrion membrane TIM22 insertion system > component Tim10
Identifier: 23.2.4.4
Parent bin: Protein translocation > mitochondrion > inner mitochondrion membrane TIM22 insertion system
